# Glyma.07G080300 targets

Organism: Glycine max
Source: PlantRegMap
Method: promoter motif matches that lie in conserved elements or pass the FunTFBS conservation filter

Targets with a functional binding site (FunTFBS) (500):
Glyma.01G011200, Glyma.01G011300, Glyma.01G053000, Glyma.01G075500, Glyma.01G087500, Glyma.01G091600, Glyma.01G109100, Glyma.01G115900, Glyma.01G125800, Glyma.01G135500, Glyma.01G135800, Glyma.01G136900, Glyma.01G144400, Glyma.01G161600, Glyma.01G166000, Glyma.01G187300, Glyma.01G189100, Glyma.01G190200, Glyma.01G195800, Glyma.01G204000, Glyma.01G211500, Glyma.01G212500, Glyma.02G013900, Glyma.02G017300, Glyma.02G045000,
Glyma.02G045900, Glyma.02G048000, Glyma.02G062500, Glyma.02G062800, Glyma.02G069200, Glyma.02G071300, Glyma.02G081200, Glyma.02G095400, Glyma.02G095500, Glyma.02G099500, Glyma.02G100000, Glyma.02G102900, Glyma.02G103900, Glyma.02G142600, Glyma.02G148800, Glyma.02G171900, Glyma.02G203300, Glyma.02G219400, Glyma.02G235500, Glyma.02G242700, Glyma.02G253000, Glyma.02G254400, Glyma.02G255000, Glyma.02G263600, Glyma.02G263700,
Glyma.02G267800, Glyma.02G279900, Glyma.02G280800, Glyma.02G294000, Glyma.02G296400, Glyma.02G303300, Glyma.02G303800, Glyma.02G304600, Glyma.03G018800, Glyma.03G022700, Glyma.03G030500, Glyma.03G060300, Glyma.03G104000, Glyma.03G126200, Glyma.03G133900, Glyma.03G148300, Glyma.03G162900, Glyma.03G165400, Glyma.03G191000, Glyma.03G192300, Glyma.03G209400, Glyma.03G220000, Glyma.03G224700, Glyma.03G231200, Glyma.03G236400,
Glyma.03G251700, Glyma.03G258600, Glyma.03G261800, Glyma.04G010400, Glyma.04G010500, Glyma.04G020400, Glyma.04G023500, Glyma.04G033000, Glyma.04G033800, Glyma.04G050200, Glyma.04G051500, Glyma.04G052200, Glyma.04G062900, Glyma.04G066400, Glyma.04G090100, Glyma.04G100500, Glyma.04G104200, Glyma.04G106800, Glyma.04G116500, Glyma.04G135200, Glyma.04G158600, Glyma.04G182600, Glyma.04G191100, Glyma.04G196200, Glyma.04G198400,
Glyma.04G209600, Glyma.04G215800, Glyma.04G236900, Glyma.04G237400, Glyma.04G239900, Glyma.04G250300, Glyma.05G010900, Glyma.05G018800, Glyma.05G022700, Glyma.05G027400, Glyma.05G032400, Glyma.05G034600, Glyma.05G051700, Glyma.05G072200, Glyma.05G099700, Glyma.05G105800, Glyma.05G116800, Glyma.05G131800, Glyma.05G134400, Glyma.05G187300, Glyma.05G189000, Glyma.05G204700, Glyma.05G212100, Glyma.05G218700, Glyma.05G239100,
Glyma.06G001700, Glyma.06G007100, Glyma.06G020500, Glyma.06G023400, Glyma.06G028000, Glyma.06G032700, Glyma.06G048500, Glyma.06G052300, Glyma.06G052800, Glyma.06G064000, Glyma.06G069100, Glyma.06G092000, Glyma.06G100400, Glyma.06G118100, Glyma.06G124000, Glyma.06G126400, Glyma.06G136600, Glyma.06G141400, Glyma.06G148400, Glyma.06G148500, Glyma.06G150300, Glyma.06G159400, Glyma.06G171700, Glyma.06G174700, Glyma.06G191000,
Glyma.06G206600, Glyma.06G216700, Glyma.06G254900, Glyma.06G294500, Glyma.06G297300, Glyma.06G320200, Glyma.07G010400, Glyma.07G019100, Glyma.07G023000, Glyma.07G023100, Glyma.07G028300, Glyma.07G040100, Glyma.07G046500, Glyma.07G048200, Glyma.07G049400, Glyma.07G060500, Glyma.07G061600, Glyma.07G089400, Glyma.07G092400, Glyma.07G092500, Glyma.07G105700, Glyma.07G119800, Glyma.07G136600, Glyma.07G141700, Glyma.07G141900,
Glyma.07G165300, Glyma.07G172000, Glyma.07G172800, Glyma.07G190100, Glyma.07G198900, Glyma.07G201000, Glyma.07G210800, Glyma.07G215300, Glyma.07G230100, Glyma.07G233200, Glyma.07G246200, Glyma.07G250200, Glyma.07G257700, Glyma.07G260800, Glyma.07G271100, Glyma.07G273700, Glyma.08G001600, Glyma.08G007900, Glyma.08G008000, Glyma.08G011800, Glyma.08G016000, Glyma.08G019300, Glyma.08G048000, Glyma.08G052400, Glyma.08G056800,
Glyma.08G091800, Glyma.08G093300, Glyma.08G110400, Glyma.08G116000, Glyma.08G137500, Glyma.08G146700, Glyma.08G164900, Glyma.08G170400, Glyma.08G188600, Glyma.08G193500, Glyma.08G214500, Glyma.08G214600, Glyma.08G218700, Glyma.08G218800, Glyma.08G273600, Glyma.08G274400, Glyma.08G295700, Glyma.08G316700, Glyma.08G333700, Glyma.08G340200, Glyma.08G351100, Glyma.08G361100, Glyma.09G005600, Glyma.09G006300, Glyma.09G006600,
Glyma.09G007000, Glyma.09G011200, Glyma.09G011800, Glyma.09G026800, Glyma.09G042900, Glyma.09G050800, Glyma.09G069100, Glyma.09G091200, Glyma.09G095400, Glyma.09G110100, Glyma.09G126400, Glyma.09G132800, Glyma.09G143700, Glyma.09G172500, Glyma.09G183700, Glyma.09G183800, Glyma.09G191300, Glyma.09G207900, Glyma.09G209900, Glyma.09G211400, Glyma.09G212100, Glyma.09G216000, Glyma.09G220300, Glyma.09G227700, Glyma.09G231400,
Glyma.09G244100, Glyma.09G245400, Glyma.09G264300, Glyma.09G273500, Glyma.10G006500, Glyma.10G013600, Glyma.10G024800, Glyma.10G031800, Glyma.10G032800, Glyma.10G035700, Glyma.10G039200, Glyma.10G044200, Glyma.10G063200, Glyma.10G113500, Glyma.10G154100, Glyma.10G209200, Glyma.10G213100, Glyma.10G218800, Glyma.10G233500, Glyma.10G238100, Glyma.10G244500, Glyma.10G253600, Glyma.10G274700, Glyma.10G282900, Glyma.11G021600,
Glyma.11G030200, Glyma.11G049700, Glyma.11G051300, Glyma.11G052000, Glyma.11G074400, Glyma.11G074900, Glyma.11G075800, Glyma.11G089400, Glyma.11G104900, Glyma.11G114900, Glyma.11G127100, Glyma.11G145800, Glyma.11G156100, Glyma.11G161300, Glyma.11G194600, Glyma.11G238000, Glyma.11G239300, Glyma.12G001800, Glyma.12G005200, Glyma.12G023100, Glyma.12G023400, Glyma.12G040700, Glyma.12G062700, Glyma.12G072400, Glyma.12G075800,
Glyma.12G079500, Glyma.12G095700, Glyma.12G110400, Glyma.12G111200, Glyma.12G146700, Glyma.12G148700, Glyma.12G190700, Glyma.12G201000, Glyma.12G229200, Glyma.13G005500, Glyma.13G034500, Glyma.13G046700, Glyma.13G061100, Glyma.13G063100, Glyma.13G063800, Glyma.13G078400, Glyma.13G113800, Glyma.13G131800, Glyma.13G156900, Glyma.13G175400, Glyma.13G192200, Glyma.13G229700, Glyma.13G236800, Glyma.13G237900, Glyma.13G239300,
Glyma.13G252800, Glyma.13G259800, Glyma.13G298100, Glyma.13G301200, Glyma.13G320400, Glyma.13G333100, Glyma.13G334200, Glyma.13G348200, Glyma.13G363700, Glyma.13G366000, Glyma.13G367300, Glyma.13G371300, Glyma.14G001100, Glyma.14G034900, Glyma.14G049700, Glyma.14G057200, Glyma.14G060800, Glyma.14G060900, Glyma.14G063200, Glyma.14G063500, Glyma.14G073200, Glyma.14G073500, Glyma.14G082900, Glyma.14G087600, Glyma.14G094500,
Glyma.14G097000, Glyma.14G102700, Glyma.14G111600, Glyma.14G150600, Glyma.14G161000, Glyma.14G161600, Glyma.14G162300, Glyma.14G181200, Glyma.15G006100, Glyma.15G023800, Glyma.15G025500, Glyma.15G044800, Glyma.15G062100, Glyma.15G067100, Glyma.15G074000, Glyma.15G074400, Glyma.15G076500, Glyma.15G076900, Glyma.15G100300, Glyma.15G110200, Glyma.15G111600, Glyma.15G121700, Glyma.15G123700, Glyma.15G150200, Glyma.15G159000,
Glyma.15G179200, Glyma.15G190500, Glyma.15G202300, Glyma.15G230500, Glyma.15G256500, Glyma.15G268100, Glyma.16G019400, Glyma.16G040500, Glyma.16G041800, Glyma.16G043200, Glyma.16G064000, Glyma.16G083100, Glyma.16G090900, Glyma.16G100400, Glyma.16G110100, Glyma.16G122500, Glyma.16G122700, Glyma.16G123900, Glyma.16G127600, Glyma.16G144800, Glyma.16G153700, Glyma.16G155300, Glyma.16G173400, Glyma.16G196700, Glyma.16G198400,
Glyma.17G000800, Glyma.17G002800, Glyma.17G005300, Glyma.17G008400, Glyma.17G022600, Glyma.17G027900, Glyma.17G038300, Glyma.17G038600, Glyma.17G045600, Glyma.17G046000, Glyma.17G048100, Glyma.17G055100, Glyma.17G076900, Glyma.17G094300, Glyma.17G094800, Glyma.17G099100, Glyma.17G100000, Glyma.17G104200, Glyma.17G111400, Glyma.17G118600, Glyma.17G122600, Glyma.17G126500, Glyma.17G131800, Glyma.17G138500, Glyma.17G148600,
Glyma.17G166300, Glyma.17G181400, Glyma.17G222700, Glyma.17G227400, Glyma.17G236700, Glyma.17G242200, Glyma.17G248900, Glyma.17G251800, Glyma.18G018100, Glyma.18G048800, Glyma.18G096700, Glyma.18G123400, Glyma.18G135000, Glyma.18G135200, Glyma.18G147700, Glyma.18G150000, Glyma.18G153800, Glyma.18G176400, Glyma.18G187200, Glyma.18G192400, Glyma.18G199500, Glyma.18G215600, Glyma.18G221600, Glyma.18G227700, Glyma.18G247800,
Glyma.18G273600, Glyma.18G285700, Glyma.18G286000, Glyma.18G300500, Glyma.19G000600, Glyma.19G031200, Glyma.19G045800, Glyma.19G055400, Glyma.19G065600, Glyma.19G068800, Glyma.19G096400, Glyma.19G127800, Glyma.19G132300, Glyma.19G136200, Glyma.19G143900, Glyma.19G148700, Glyma.19G161800, Glyma.19G174600, Glyma.19G192800, Glyma.19G213700, Glyma.19G222500, Glyma.19G224700, Glyma.19G228400, Glyma.19G238400, Glyma.19G249100,
Glyma.19G257200, Glyma.20G013700, Glyma.20G035300, Glyma.20G044200, Glyma.20G103400, Glyma.20G104300, Glyma.20G106800, Glyma.20G108600, Glyma.20G117000, Glyma.20G156500, Glyma.20G173000, Glyma.20G173200, Glyma.20G179600, Glyma.20G181400, Glyma.20G190900, Glyma.20G194900, Glyma.20G200000, Glyma.20G217200, Glyma.20G223700, Glyma.20G226700, Glyma.U017300, Glyma.U018000, Glyma.U021300, Glyma.U035800, Glyma.U043700

Targets with a motif in a conserved element (778):
Glyma.07G032000, Glyma.17G170000, Glyma.01G185200, Glyma.10G188000, Glyma.17G239200, Glyma.03G132800, Glyma.12G203600, Glyma.03G124300, Glyma.02G103000, Glyma.05G234500, Glyma.08G257700, Glyma.09G056300, Glyma.17G248800, Glyma.01G174700, Glyma.05G220500, Glyma.17G090900, Glyma.05G095800, Glyma.01G213100, Glyma.09G185200, Glyma.18G006700, Glyma.14G159400, Glyma.13G021800, Glyma.01G017800, Glyma.04G115300, Glyma.14G153200,
Glyma.12G173100, Glyma.01G071700, Glyma.06G163600, Glyma.13G016300, Glyma.04G223600, Glyma.10G110900, Glyma.18G041300, Glyma.15G147900, Glyma.16G109500, Glyma.14G138600, Glyma.20G129200, Glyma.07G050600, Glyma.19G240600, Glyma.09G061900, Glyma.19G194300, Glyma.13G105900, Glyma.16G053400, Glyma.06G208000, Glyma.08G084100, Glyma.10G163100, Glyma.11G213200, Glyma.U031900, Glyma.06G124900, Glyma.16G042900, Glyma.01G201700,
Glyma.07G086100, Glyma.03G249500, Glyma.13G163500, Glyma.02G172000, Glyma.07G122500, Glyma.09G205100, Glyma.18G107400, Glyma.02G288100, Glyma.14G177400, Glyma.13G028300, Glyma.07G254700, Glyma.01G014700, Glyma.02G096300, Glyma.12G136000, Glyma.17G167800, Glyma.13G012100, Glyma.04G252600, Glyma.05G241000, Glyma.19G089600, Glyma.17G155500, Glyma.10G226900, Glyma.04G170600, Glyma.19G076000, Glyma.16G008100, Glyma.07G211300,
Glyma.07G212500, Glyma.13G222600, Glyma.08G253900, Glyma.14G188500, Glyma.08G355700, Glyma.08G220500, Glyma.14G194100, Glyma.13G021100, Glyma.18G154700, Glyma.10G149800, Glyma.20G074100, Glyma.03G105800, Glyma.18G083400, Glyma.14G017100, Glyma.18G025800, Glyma.04G237600, Glyma.14G065500, Glyma.19G095100, Glyma.02G081300, Glyma.10G261100, Glyma.04G049700, Glyma.15G107200, Glyma.13G242800, Glyma.09G195500, Glyma.17G167100,
Glyma.18G150600, Glyma.12G232800, Glyma.10G009700, Glyma.19G112600, Glyma.02G251200, Glyma.09G190600, Glyma.13G329000, Glyma.11G165100, Glyma.13G277000, Glyma.19G247000, Glyma.17G135500, Glyma.14G101800, Glyma.01G169300, Glyma.19G109100, Glyma.01G103500, Glyma.05G035700, Glyma.01G041400, Glyma.10G022900, Glyma.02G147200, Glyma.02G268000, Glyma.02G009000, Glyma.13G021200, Glyma.15G132500, Glyma.06G095600, Glyma.04G138200,
Glyma.13G309200, Glyma.04G213000, Glyma.09G190800, Glyma.01G074800, Glyma.02G100100, Glyma.07G066400, Glyma.13G073800, Glyma.16G090500, Glyma.07G133800, Glyma.02G118500, Glyma.16G181400, Glyma.11G011000, Glyma.14G066400, Glyma.10G008400, Glyma.13G115500, Glyma.17G019500, Glyma.10G277800, Glyma.12G227700, Glyma.06G114000, Glyma.15G024000, Glyma.11G145200, Glyma.13G055200, Glyma.14G207600, Glyma.03G029300, Glyma.19G169700,
Glyma.19G034500, Glyma.12G222400, Glyma.11G068300, Glyma.14G061300, Glyma.08G015000, Glyma.17G169300, Glyma.05G075800, Glyma.06G295300, Glyma.07G248400, Glyma.16G014800, Glyma.19G143500, Glyma.13G216100, Glyma.16G057900, Glyma.17G107400, Glyma.17G111800, Glyma.02G073900, Glyma.03G240900, Glyma.06G055900, Glyma.05G145700, Glyma.02G144200, Glyma.08G275500, Glyma.13G036600, Glyma.15G127600, Glyma.16G069300, Glyma.09G016900,
Glyma.19G060800, Glyma.09G028400, Glyma.05G168400, Glyma.07G074900, Glyma.06G291600, Glyma.17G251500, Glyma.09G015900, Glyma.15G237600, Glyma.20G243000, Glyma.08G038500, Glyma.10G104600, Glyma.07G061500, Glyma.13G230200, Glyma.11G075300, Glyma.08G075000, Glyma.14G089200, Glyma.16G023400, Glyma.06G018700, Glyma.08G049400, Glyma.15G066100, Glyma.17G030000, Glyma.08G145600, Glyma.13G102000, Glyma.16G183200, Glyma.13G011500,
Glyma.17G049200, Glyma.13G360500, Glyma.04G211600, Glyma.06G077600, Glyma.12G022500, Glyma.04G018400, Glyma.08G231400, Glyma.11G082200, Glyma.02G288200, Glyma.13G013800, Glyma.06G146700, Glyma.08G025600, Glyma.12G063400, Glyma.09G213000, Glyma.13G152900, Glyma.13G246400, Glyma.08G219300, Glyma.13G047500, Glyma.08G210700, Glyma.14G108100, Glyma.03G222200, Glyma.03G014800, Glyma.02G127800, Glyma.17G185400, Glyma.20G111800,
Glyma.05G037800, Glyma.14G010000, Glyma.11G039000, Glyma.06G104700, Glyma.03G173700, Glyma.17G005200, Glyma.10G203100, Glyma.15G107300, Glyma.14G049500, Glyma.18G000100, Glyma.13G223200, Glyma.05G242200, Glyma.07G079200, Glyma.11G096600, Glyma.08G153700, Glyma.01G069000, Glyma.17G212800, Glyma.11G040600, Glyma.13G279900, Glyma.02G152500, Glyma.15G089600, Glyma.02G248900, Glyma.06G116100, Glyma.19G248900, Glyma.18G273400,
Glyma.15G071400, Glyma.11G050000, Glyma.13G156700, Glyma.14G188600, Glyma.02G288700, Glyma.15G084200, Glyma.06G126600, Glyma.11G222600, Glyma.16G035800, Glyma.12G042500, Glyma.06G173900, Glyma.10G218500, Glyma.15G248200, Glyma.12G170100, Glyma.11G097000, Glyma.13G114200, Glyma.07G187600, Glyma.03G084500, Glyma.01G037300, Glyma.14G089400, Glyma.08G089100, Glyma.06G186200, Glyma.01G001400, Glyma.12G078900, Glyma.19G127400,
Glyma.09G068000, Glyma.05G129400, Glyma.02G215400, Glyma.19G243000, Glyma.02G125600, Glyma.06G290900, Glyma.05G173700, Glyma.07G214900, Glyma.15G264000, Glyma.14G220000, Glyma.16G082800, Glyma.10G269400, Glyma.10G011800, Glyma.03G247400, Glyma.09G099700, Glyma.10G134900, Glyma.03G177300, Glyma.09G116900, Glyma.20G238000, Glyma.06G219700, Glyma.04G156700, Glyma.17G139300, Glyma.08G110600, Glyma.13G214500, Glyma.15G082800,
Glyma.04G231900, Glyma.02G252300, Glyma.02G267100, Glyma.18G034600, Glyma.04G021100, Glyma.13G019400, Glyma.20G130300, Glyma.20G097500, Glyma.01G180600, Glyma.06G170100, Glyma.19G069800, Glyma.07G268500, Glyma.20G175000, Glyma.05G053100, Glyma.05G097100, Glyma.19G142000, Glyma.18G128900, Glyma.08G101800, Glyma.18G045900, Glyma.19G109400, Glyma.11G028800, Glyma.18G071000, Glyma.18G035000, Glyma.05G031900, Glyma.03G198300,
Glyma.04G006300, Glyma.13G022700, Glyma.07G085600, Glyma.10G169100, Glyma.04G246600, Glyma.06G124800, Glyma.19G160400, Glyma.13G011200, Glyma.19G247600, Glyma.09G011300, Glyma.04G032000, Glyma.19G100500, Glyma.07G080300, Glyma.04G219100, Glyma.05G110200, Glyma.15G116300, Glyma.11G018900, Glyma.05G061100, Glyma.01G124000, Glyma.13G026600, Glyma.12G092000, Glyma.13G058100, Glyma.10G204600, Glyma.03G259700, Glyma.11G184600,
Glyma.08G102500, Glyma.20G062700, Glyma.06G137800, Glyma.11G066500, Glyma.17G169500, Glyma.13G011600, Glyma.06G110200, Glyma.07G265600, Glyma.10G213400, Glyma.13G107900, Glyma.07G022500, Glyma.11G233700, Glyma.20G240900, Glyma.19G012400, Glyma.02G250200, Glyma.05G039100, Glyma.17G077600, Glyma.06G127400, Glyma.07G056100, Glyma.06G024800, Glyma.11G104100, Glyma.06G193000, Glyma.01G080900, Glyma.12G152000, Glyma.08G334200,
Glyma.18G028200, Glyma.14G004200, Glyma.15G134400, Glyma.09G223000, Glyma.16G027900, Glyma.08G174400, Glyma.02G276100, Glyma.17G051900, Glyma.13G020800, Glyma.04G059000, Glyma.18G060900, Glyma.04G245100, Glyma.16G053000, Glyma.13G228900, Glyma.06G275200, Glyma.13G137500, Glyma.01G088000, Glyma.19G036500, Glyma.16G024600, Glyma.04G155500, Glyma.19G161000, Glyma.10G064900, Glyma.08G298500, Glyma.07G096500, Glyma.19G184000,
Glyma.05G229600, Glyma.06G153200, Glyma.11G069800, Glyma.17G057100, Glyma.18G219500, Glyma.04G202000, Glyma.19G021400, Glyma.10G261000, Glyma.14G155500, Glyma.08G054400, Glyma.02G255200, Glyma.11G069700, Glyma.06G093700, Glyma.03G185800, Glyma.17G253200, Glyma.18G054000, Glyma.06G164900, Glyma.14G124000, Glyma.08G110900, Glyma.14G091900, Glyma.20G005900, Glyma.10G294600, Glyma.11G215700, Glyma.13G366300, Glyma.09G067300,
Glyma.20G152400, Glyma.20G226400, Glyma.02G022700, Glyma.04G053900, Glyma.01G041600, Glyma.08G199300, Glyma.13G254500, Glyma.18G171700, Glyma.19G234000, Glyma.08G128500, Glyma.17G063900, Glyma.20G042200, Glyma.15G272600, Glyma.06G324100, Glyma.16G144600, Glyma.02G166600, Glyma.02G082100, Glyma.16G186900, Glyma.02G302800, Glyma.02G059600, Glyma.08G002900, Glyma.13G300900, Glyma.13G205300, Glyma.02G228200, Glyma.04G205300,
Glyma.17G074200, Glyma.01G149100, Glyma.19G039200, Glyma.17G179200, Glyma.02G230300, Glyma.17G139700, Glyma.05G213900, Glyma.01G014200, Glyma.17G113600, Glyma.07G044400, Glyma.06G134300, Glyma.04G238900, Glyma.03G124700, Glyma.11G107000, Glyma.11G117100, Glyma.19G064000, Glyma.01G055400, Glyma.05G158500, Glyma.14G115000, Glyma.06G054200, Glyma.16G041000, Glyma.03G063100, Glyma.13G199300, Glyma.12G076600, Glyma.18G202100,
Glyma.14G050400, Glyma.11G181100, Glyma.15G163200, Glyma.12G022700, Glyma.17G224800, Glyma.15G189000, Glyma.13G014100, Glyma.06G291500, Glyma.13G150400, Glyma.11G057000, Glyma.15G263800, Glyma.13G236600, Glyma.08G173100, Glyma.20G100900, Glyma.01G172000, Glyma.01G167200, Glyma.03G243300, Glyma.01G228300, Glyma.07G071300, Glyma.04G138800, Glyma.16G140100, Glyma.07G040000, Glyma.07G021300, Glyma.14G130100, Glyma.09G056900,
Glyma.10G266900, Glyma.05G241900, Glyma.07G233600, Glyma.01G205600, Glyma.19G221700, Glyma.19G093100, Glyma.08G131000, Glyma.10G075200, Glyma.04G045300, Glyma.U015100, Glyma.17G025700, Glyma.06G246000, Glyma.10G222200, Glyma.04G207600, Glyma.04G132200, Glyma.17G136300, Glyma.06G069500, Glyma.06G160200, Glyma.20G223000, Glyma.08G258800, Glyma.10G220700, Glyma.02G141000, Glyma.10G258900, Glyma.17G108500, Glyma.11G239100,
Glyma.14G214200, Glyma.09G089100, Glyma.18G257400, Glyma.13G016100, Glyma.15G240400, Glyma.06G118400, Glyma.03G037500, Glyma.05G242900, Glyma.13G247700, Glyma.06G243500, Glyma.17G053500, Glyma.08G133300, Glyma.04G213900, Glyma.02G311600, Glyma.04G023900, Glyma.13G013500, Glyma.06G158200, Glyma.05G211200, Glyma.10G032900, Glyma.07G091400, Glyma.08G240200, Glyma.16G142500, Glyma.13G020000, Glyma.08G250800, Glyma.13G131400,
Glyma.06G045800, Glyma.15G015300, Glyma.20G121700, Glyma.03G222100, Glyma.13G207800, Glyma.13G237000, Glyma.05G095900, Glyma.17G188000, Glyma.09G212800, Glyma.15G202100, Glyma.07G211700, Glyma.02G274300, Glyma.10G241600, Glyma.01G021900, Glyma.09G184600, Glyma.12G160200, Glyma.07G124700, Glyma.20G087200, Glyma.02G040200, Glyma.03G064200, Glyma.13G012900, Glyma.03G080600, Glyma.09G232700, Glyma.13G012700, Glyma.07G132100,
Glyma.02G135700, Glyma.06G089600, Glyma.06G034000, Glyma.17G242100, Glyma.12G221500, Glyma.16G058100, Glyma.17G004100, Glyma.13G126500, Glyma.11G160000, Glyma.13G002700, Glyma.U044900, Glyma.14G170300, Glyma.08G283700, Glyma.19G089700, Glyma.06G084400, Glyma.15G002400, Glyma.19G184900, Glyma.10G217100, Glyma.11G244900, Glyma.04G217300, Glyma.02G296600, Glyma.12G039800, Glyma.06G000400, Glyma.05G148000, Glyma.06G093800,
Glyma.15G008300, Glyma.14G103200, Glyma.04G198100, Glyma.08G299200, Glyma.11G061600, Glyma.05G043500, Glyma.05G171400, Glyma.05G242100, Glyma.05G181000, Glyma.11G213800, Glyma.07G087000, Glyma.11G031600, Glyma.20G162000, Glyma.20G148800, Glyma.16G166700, Glyma.08G043600, Glyma.18G142500, Glyma.18G033300, Glyma.01G222200, Glyma.15G115800, Glyma.06G012200, Glyma.03G196400, Glyma.18G282100, Glyma.06G109900, Glyma.16G073100,
Glyma.08G163400, Glyma.07G067700, Glyma.06G218600, Glyma.04G254700, Glyma.09G016600, Glyma.04G009300, Glyma.13G360800, Glyma.10G222300, Glyma.07G014200, Glyma.13G023200, Glyma.13G015600, Glyma.11G039800, Glyma.18G040900, Glyma.14G195200, Glyma.07G222400, Glyma.08G017600, Glyma.13G011700, Glyma.13G242500, Glyma.19G028100, Glyma.03G184500, Glyma.13G021600, Glyma.19G169800, Glyma.20G165100, Glyma.11G034300, Glyma.14G076900,
Glyma.12G077800, Glyma.08G050300, Glyma.03G017500, Glyma.18G044900, Glyma.14G130400, Glyma.15G006900, Glyma.18G019400, Glyma.09G045600, Glyma.02G201400, Glyma.15G165400, Glyma.10G109800, Glyma.01G073300, Glyma.11G202000, Glyma.19G201600, Glyma.05G145200, Glyma.20G149900, Glyma.07G169200, Glyma.02G203500, Glyma.18G062500, Glyma.16G137700, Glyma.15G257600, Glyma.08G107900, Glyma.14G026800, Glyma.10G211300, Glyma.02G007700,
Glyma.04G000600, Glyma.09G122200, Glyma.12G224300, Glyma.09G169500, Glyma.U034500, Glyma.10G107600, Glyma.18G017300, Glyma.03G131900, Glyma.12G216000, Glyma.02G221000, Glyma.18G276300, Glyma.14G097600, Glyma.15G233700, Glyma.13G017300, Glyma.05G047700, Glyma.14G206200, Glyma.05G210900, Glyma.13G021900, Glyma.15G110000, Glyma.17G087700, Glyma.11G231300, Glyma.19G014900, Glyma.13G024300, Glyma.09G184000, Glyma.10G164000,
Glyma.06G141800, Glyma.14G026100, Glyma.14G118500, Glyma.12G207000, Glyma.08G335900, Glyma.15G231000, Glyma.03G047100, Glyma.18G241500, Glyma.10G274300, Glyma.13G279200, Glyma.04G089000, Glyma.06G170000, Glyma.18G131500, Glyma.07G212100, Glyma.13G272500, Glyma.09G104800, Glyma.20G075700, Glyma.12G095200, Glyma.20G022100, Glyma.06G201900, Glyma.18G215300, Glyma.04G055800, Glyma.03G009800, Glyma.18G106800, Glyma.14G011100,
Glyma.01G165600, Glyma.04G184700, Glyma.16G167600, Glyma.19G009300, Glyma.17G202100, Glyma.12G042800, Glyma.14G071500, Glyma.20G234200, Glyma.19G178000, Glyma.14G068300, Glyma.03G264600, Glyma.18G224400, Glyma.07G097600, Glyma.10G275000, Glyma.05G113900, Glyma.02G222400, Glyma.02G217100, Glyma.18G175800, Glyma.08G309500, Glyma.03G120800, Glyma.08G132900, Glyma.11G082500, Glyma.07G158200, Glyma.19G145500, Glyma.14G054100,
Glyma.20G185900, Glyma.11G076800, Glyma.05G171900, Glyma.12G203100, Glyma.17G115700, Glyma.02G248500, Glyma.12G197600, Glyma.04G211700, Glyma.04G007700, Glyma.10G160900, Glyma.U044100, Glyma.10G139400, Glyma.13G022100, Glyma.01G203200, Glyma.13G020900, Glyma.06G047800, Glyma.06G059700, Glyma.13G361600, Glyma.08G223400, Glyma.03G003500, Glyma.07G141600, Glyma.13G175300, Glyma.06G001000, Glyma.13G024100, Glyma.08G042000,
Glyma.17G149300, Glyma.08G242000, Glyma.15G214900
